A KEGG organism pathway
Organism: Allocoprobacillus halotolerans (Prokaryotes > Bacteria > other Bacillota > Allocoprobacillus)
The steps and any description are KEGG's general ones. This genome's genes are matched to them by orthology.

Reactions
  L-Leucine <=> 4-Methyl-2-oxopentanoate. L-Leucine + 2-Oxoglutarate <=> 4-Methyl-2-oxopentanoate + L-Glutamate (R01090, EC 2.6.1.42). Catalysed by branched-chain amino acid aminotransferase: NMU03_13285.
  (S)-Methylmalonate semialdehyde => Methylmalonate. (S)-Methylmalonate semialdehyde + NAD+ + H2O <=> Methylmalonate + NADH + H+ (R03869, EC 1.2.1.3). Catalysed by aldehyde dehydrogenase (NAD+): NMU03_06095.
  L-Valine <=> 3-Methyl-2-oxobutanoic acid. L-Valine + 2-Oxoglutarate <=> 3-Methyl-2-oxobutanoic acid + L-Glutamate (R01214, EC 2.6.1.42). Catalysed by branched-chain amino acid aminotransferase: NMU03_13285.
  L-Isoleucine <=> (S)-3-Methyl-2-oxopentanoic acid. L-Isoleucine + 2-Oxoglutarate <=> (S)-3-Methyl-2-oxopentanoic acid + L-Glutamate (R02199, EC 2.6.1.42). Catalysed by branched-chain amino acid aminotransferase: NMU03_13285.

Name of this pathway: Valine, leucine and isoleucine degradation - Allocoprobacillus halotolerans
KEGG pathway ahq00280
Class: Metabolism > Amino acid metabolism
